Glycerophospholipid metabolism in Shewanella violacea DSS12

Class: Membrane lipid metabolism. Proteins placed by automatic annotation (unreviewed entries).

Member: glycerol-3-phosphate dehydrogenase [NAD(P)(+)] (EC 1.1.1.94); glycerol-3-phosphate dehydrogenase (NAD(+)) (EC 1.1.1.8). Genes: gpsA (SVI_4303, D4ZFB0)
  sn-glycerol 3-phosphate + NAD(+) = dihydroxyacetone phosphate + NADH + H(+) [RHEA:11092]
  sn-glycerol 3-phosphate + NADP(+) = dihydroxyacetone phosphate + NADPH + H(+) [RHEA:11096]
